Pathway: Carbon fixation pathways in prokaryotes - Pedobacter endophyticus
KEGG pathway pex00720
Organism: Pedobacter endophyticus (Prokaryotes > Bacteria > Bacteroidota > Pedobacter)
The steps and any description are KEGG's general ones. This genome's genes are matched to them by orthology.
Class: Metabolism > Energy metabolism

Carbon fixation is an important pathway for autotrophs living in various environments. Plants and cyanobacteria fix CO2 as organic compounds using solar energy mainly by the reductive pentose phosphate cycle (also called Calvin cycle, Calvin-Benson cycle, or Calvin-Benson-Bassham cycle). There are, at least, five additional carbon fixation pathways known to exist in autotrophic bacteria and archaea, which differ in reducing compounds, energy source, and oxygen sensitivity of enzymes. (i) The reductive citric acid cycle (Arnon-Buchanan cycle) is found in microaerophiles and anaerobes, such as green sulfur bacteria. In one complete turn of this cycle, four molecules of CO2 are fixed by the enzymes that are sensitive to oxygen, resulting in the production of one molecule of oxaloacetate, which is itself an intermediate of the cycle. (ii) The reductive acetyl-CoA pathway (Wood-Ljungdahl pathway) is found in strictly anaerobic bacteria and archaea (Proteobacteria, Planctomycetes, Spirochaetes, and Euryarchaeota), some of which are methane-forming. A bifunctional enzyme, carbon monoxide dehydrogenase/acetyl-CoA synthase, catalyzes the reactions from CO2 to CO and from CO2 to a methyl group, and then to generate acetyl-CoA. (iii) The 3-hydroxypropionate bicycle is found in some green non-sulphur bacteria of the family Chloroflexaceae. In one complete turn of this bicycle, three molecules of bicarbonate are converted into one molecule of pyruvate. In addition, this bicycle provides the secondary benefit of useful intermediates for biosynthesis: acetyl-CoA, glyoxylate, and succinyl-CoA. (iv) The hydroxypropionate-hydroxybutyrate cycle is found in aerobic Crenarchaeota, Acidianus, Metallosphaera, and Sulfolobales. Some of the intermediates and the carboxylation reactions are the same as in the 3-hydroxypropionate bicycle. One complete turn of this cycle generates two molecules of acetyl-CoA, one of which is reutilized in the the cycle and the other is removed for cell material biosynthesis. (v) The dicarboxylate-hydroxybutyrate cycle was named after its intermediates: succinate (a kind of dicarboxylate) and hydroxybutyrate. This cycle has been found only in Ignicoccus hospitals, a strictly anaerobic hyperthermophilic archaea. Recent genome study suggests that this cycle may exist in Desulfurococcales (to which Ignicoccus belongs) and Thermoproteales (a taxon close to the origin of archaea). The first half of the cycle, from acetyl-CoA to succinate-CoA, corresponds to the reductive citric acid cycle and the latter half of the cycle, from succinate-CoA to two molecules of acetyl-CoA, corresponds to the hydroxypropionate-hydroxybutyrate cycle.

Phosphate acetyltransferase-acetate kinase pathway, acetyl-CoA => acetate (module M00579, complete in this genome):
1. Acetyl-CoA <=> Acetyl phosphate. Acetyl-CoA + Orthophosphate <=> CoA + Acetyl phosphate (R00230, EC 2.3.1.8). Catalysed by phosphate acetyltransferase: pta (IZT61_21440).
2. Acetyl phosphate <=> Acetate. ATP + Acetate <=> ADP + Acetyl phosphate (R00315, EC 2.7.2.1). Catalysed by acetate kinase: IZT61_21435.

Reductive citrate cycle (Arnon-Buchanan cycle) (module M00173, partly present):
1. Acetyl-CoA => Pyruvate. Reaction R01196 or R10866. No gene is listed for this step.
2. Pyruvate => Phosphoenolpyruvate. Reaction R00199 or R00206. No gene is listed for this step.
3. Phosphoenolpyruvate => Oxaloacetate. Orthophosphate + Oxaloacetate <=> H2O + Phosphoenolpyruvate + CO2 (R00345, EC 4.1.1.31). Catalysed by phosphoenolpyruvate carboxylase: IZT61_13130.
4. Oxaloacetate => (S)-Malate. (S)-Malate + NAD+ <=> Oxaloacetate + NADH + H+ (R00342, EC 1.1.1.37). Catalysed by malate dehydrogenase: mdh (IZT61_07165).
5. (S)-Malate <=> Fumarate. (S)-Malate <=> Fumarate + H2O (R01082, EC 4.2.1.2). Catalysed by fumarate hydratase, class II: fumC (IZT61_14635).
6. Fumarate <=> Succinate. Quinone + Succinate <=> Hydroquinone + Fumarate (R02164, EC 1.3.5.1). Catalysed by succinate dehydrogenase flavoprotein subunit: IZT61_11660; succinate dehydrogenase iron-sulfur subunit: IZT61_11655; succinate dehydrogenase cytochrome b subunit: IZT61_11665.
7. Succinate => Succinyl-CoA. ATP + Succinate + CoA <=> ADP + Orthophosphate + Succinyl-CoA (R00405, EC 6.2.1.5). Catalysed by succinyl-CoA synthetase alpha subunit: sucD (IZT61_07715); succinyl-CoA synthetase beta subunit: sucC (IZT61_20570).
8. Succinyl-CoA => 2-Oxoglutarate. Reaction R01197. No gene is listed for this step.
9. 2-Oxoglutarate => Isocitrate. Isocitrate + NADP+ <=> 2-Oxoglutarate + CO2 + NADPH + H+ (R00267, EC 1.1.1.42). Catalysed by isocitrate dehydrogenase: IZT61_18920.
10. Isocitrate => cis-Aconitate. Isocitrate <=> cis-Aconitate + H2O (R01900, EC 4.2.1.3). Catalysed by aconitate hydratase A / 2-methylisocitrate dehydratase: IZT61_18655.
11. cis-Aconitate => Citrate. Citrate <=> cis-Aconitate + H2O (R01325, EC 4.2.1.3). Catalysed by aconitate hydratase A / 2-methylisocitrate dehydratase: IZT61_18655.
12. Citrate => (3S)-Citryl-CoA. Reaction R01322. No gene is listed for this step.
13. (3S)-Citryl-CoA => Oxaloacetate + Acetyl-CoA. Reaction R00354. No gene is listed for this step.

Further reactions:
- Acetyl-CoA => Malonyl-CoA. ATP + Acetyl-CoA + HCO3- <=> ADP + Orthophosphate + Malonyl-CoA (R00742, EC 6.4.1.2). Catalysed by acetyl-CoA carboxylase, biotin carboxylase subunit: accC (IZT61_07445), accC (IZT61_11210); acetyl-CoA carboxylase carboxyl transferase subunit alpha: IZT61_09845; acetyl-CoA carboxylase carboxyl transferase subunit beta: IZT61_20420; acetyl-CoA carboxylase biotin carboxyl carrier protein: accB (IZT61_11205).
- (S)-Methylmalonyl-CoA => (R)-Methylmalonyl-CoA. (R)-Methylmalonyl-CoA <=> (S)-Methylmalonyl-CoA (R02765, EC 5.1.99.1). Catalysed by methylmalonyl-CoA/ethylmalonyl-CoA epimerase: mce (IZT61_00340).
- (R)-Methylmalonyl-CoA <=> Succinyl-CoA (R00833, EC 5.4.99.2). Catalysed by methylmalonyl-CoA mutase, N-terminal domain: IZT61_17520; methylmalonyl-CoA mutase, C-terminal domain: IZT61_14340.
- Acetoacetyl-CoA => Acetyl-CoA. 2 Acetyl-CoA <=> CoA + Acetoacetyl-CoA (R00238, EC 2.3.1.9). Catalysed by acetyl-CoA C-acetyltransferase: IZT61_02300.
- 10-Formyltetrahydrofolate => 5,10-Methenyltetrahydrofolate. 5,10-Methenyltetrahydrofolate + H2O <=> 10-Formyltetrahydrofolate + H+ (R01655, EC 3.5.4.9). Catalysed by methylenetetrahydrofolate dehydrogenase (NADP+) / methenyltetrahydrofolate cyclohydrolase: IZT61_05635.
- 5,10-Methenyltetrahydrofolate => 5,10-Methylenetetrahydrofolate. 5,10-Methylenetetrahydrofolate + NADP+ <=> 5,10-Methenyltetrahydrofolate + NADPH (R01220, EC 1.5.1.5). Catalysed by methylenetetrahydrofolate dehydrogenase (NADP+) / methenyltetrahydrofolate cyclohydrolase: IZT61_05635.
- 5,10-Methylenetetrahydrofolate => 5-Methyltetrahydrofolate. 5-Methyltetrahydrofolate + NAD+ <=> 5,10-Methylenetetrahydrofolate + NADH + H+ (R07168, EC 1.5.1.54). Catalysed by methylenetetrahydrofolate reductase (NADH): IZT61_10465.
- Acetate => Acetyl-CoA. ATP + Acetate + CoA <=> AMP + Diphosphate + Acetyl-CoA (R00235, EC 6.2.1.1). Catalysed by acetyl-CoA synthetase: acs (IZT61_08935).

Modules complete in this genome:
- Phosphate acetyltransferase-acetate kinase pathway, acetyl-CoA => acetate (M00579)
